DTTP biosynthesis in Alitibacter langaaensis DSM 22999

Class: Pyrimidine metabolism. Proteins placed by automatic annotation (unreviewed entries).

Member: thymidylate synthase (EC 2.1.1.45). Genes: thyA (C8D76_10252, A0A2U0TCL0)
  dUMP + (6R)-5,10-methylene-5,6,7,8-tetrahydrofolate = 7,8-dihydrofolate + dTMP [RHEA:12104]
